Molybdopterin biosynthesis in Thermococcus thioreducens

Class: Cofactor biosynthesis. Proteins placed by automatic annotation (unreviewed entries).

Member: molybdopterin molybdotransferase (EC 2.10.1.1). Genes: A3L14_08615 (A0A0Q2M2T0)
  adenylyl-molybdopterin + molybdate = Mo-molybdopterin + AMP + H(+) [RHEA:35047]
Member: GTP 3',8-cyclase (EC 4.1.99.22). Genes: moaA (A3L14_10150, A0A0Q2M633)
  GTP + AH2 + S-adenosyl-L-methionine = (8S)-3',8-cyclo-7,8-dihydroguanosine 5'-triphosphate + 5'-deoxyadenosine + L-methionine + A + H(+) [RHEA:49576]
Member: cyclic pyranopterin monophosphate synthase (EC 4.6.1.17). Genes: moaC (A3L14_06260, A0A0Q2UP51)
  (8S)-3',8-cyclo-7,8-dihydroguanosine 5'-triphosphate = cyclic pyranopterin phosphate + diphosphate [RHEA:49580]
Other members. Genes: A3L14_11515 (A0A0Q2M0R6), A3L14_06120 (A0A0Q2M367)
